AGORA2 Bifidobacterium boum DSM 20432: Lipopolysaccharide biosynthesis
Organism: Bifidobacterium boum DSM 20432
4 reactions and 5 genes.

reaction | equation | compartment | EC | gene rule | PMID
Endotoxin Synthesis (lauroyl transferase) | Dodecanoyl-ACP (n-C12:0ACP) + KDO(2)-lipid IV(A) → acyl carrier protein + KDO(2)-lipid IV(A) with laurate | cytosol | 2.3.1.- | g.239935.CDS.452 | -
Glucosyltransferase IV, reversible | phosphate + Sucrose ⇌ D-Fructose + D-Glucose 1-phosphate | cytosol | 2.4.1.- | g.239935.CDS.1365 or g.239935.CDS.1380 | -
3-deoxy-manno-octulosonate cytidylyltransferase | CTP + 3-Deoxy-D-manno-2-octulosonate → CMP-3-deoxy-D-manno-octulosonate + Diphosphate | cytosol | 2.7.7.38 | g.239935.CDS.714 | -
dTDP-4-dehydrorhamnose reductase, reversible | dTDP-4-dehydro-6-deoxy-L-mannose(2-) + H+ + NADPH ⇌ dTDP-L-rhamnose + NADP+ | cytosol | 1.1.1.133 | g.239935.CDS.239 or g.239935.CDS.239 | -